A KEGG organism pathway
Organism: Sphingomonas radiodurans (Prokaryotes > Bacteria > Alphaproteobacteria > Sphingomonas)
Projected from a reference pathway through KEGG orthologs, so not all of it need apply to this organism.

## Genes
* LLW23_00585: type III PLP-dependent enzyme [K01581; EC 4.1.1.17]
* petA (LLW23_03415): ubiquinol-cytochrome c reductase iron-sulfur subunit [K00411; EC 7.1.1.8]

Name of this pathway: Efferocytosis - Sphingomonas radiodurans
KEGG pathway srad04148
Class: Cellular Processes > Transport and catabolism
